Organism: Sequoiadendron giganteum
Source: MapMan bin assignment (PLAZA 5.0)

Genes assigned to this bin (4):
SEGI_21217, SEGI_34909, SEGI_07186, SEGI_10417

MapMan bin: Cell wall organisation > pectin > rhamnogalacturonan I > biosynthesis > rhamnosyltransferase
Identifier: 21.3.2.1.1
Parent bin: Cell wall organisation > pectin > rhamnogalacturonan I > biosynthesis
